Protein homeostasis > ubiquitin-proteasome system > 26S proteasome > 20S core particle > alpha-type components > component alpha type-3
Spirodela polyrhiza, MapMan bin assignment (PLAZA 5.0)

Identifier: 19.2.5.1.1.3
Parent bin: Protein homeostasis > ubiquitin-proteasome system > 26S proteasome > 20S core particle > alpha-type components

Genes assigned to this bin (1):
- Spipo22G0042800
